Alcaligenes faecalis 2-29

Carbohydrate-active enzymes of this genome, by CAZy family (locus or protein name [GenBank protein]).
Taxonomy ID: 511
Lineage: cellular organisms; Bacteria; Pseudomonadati; Pseudomonadota; Betaproteobacteria; Burkholderiales; Alcaligenaceae; Alcaligenes
Glycoside Hydrolases (GH) in 13 proteins; GlycosylTransferases (GT) in 29 proteins; Polysaccharide Lyases (PL) in 1 proteins; Carbohydrate Esterases (CE) in 3 proteins; Carbohydrate-Binding Modules (CBM) in 4 proteins

GH3 (1): HC956_11065 (NagZ) [XQT49352.1]
GH23 (3): HC956_01960 [XQT50479.1]; HC956_05060 [XQT48287.1]; HC956_03370 [XQT47982.1]
GH23+CBM50+CBM50 (1): HC956_14050 [XQT49882.1]
GH24 (2): HC956_08345 [XQT48872.1]; HC956_05030 [XQT48281.1]
GH31 (1): HC956_03765 [XQT48056.1]
GH73 (1): HC956_05905 (FlgJ) [XQT48435.1]
GH102 (1): HC956_01315 [XQT47619.1]
GH103 (1): HC956_11185 (MltB) [XQT49375.1]
GHnc (1): HC956_08890 [XQT50578.1]
GT2 (6): HC956_15310 [XQT50101.1]; HC956_03540 [XQT48013.1]; HC956_08035 (PgaC) [XQT48816.1]; HC956_15305 [XQT50100.1]; HC956_05525 [XQT48373.1]; HC956_15650 [XQT50164.1]
GT4 (8): HC956_15660 [XQT50166.1]; HC956_02670 [XQT50487.1]; HC956_16200 [XQT50263.1]; HC956_02675 [XQT47865.1]; HC956_15680 [XQT50170.1]; HC956_05535 [XQT48375.1]; HC956_05515 [XQT48371.1]; HC956_05540 [XQT48376.1]
GT4+GT4 (1): HC956_02680 [XQT47866.1]
GT9 (2): HC956_05555 (fragment) [XQT48379.1]; HC956_01120 (WaaC) [XQT47591.1]
GT19 (1): HC956_09555 (LpxB) [XQT49085.1]
GT20 (1): HC956_14120 [XQT50672.1]
GT28 (1): HC956_03680 (MurG) [XQT48040.1]
GT30 (1): HC956_01125 [XQT47592.1]
GT51 (3): HC956_10315 (PbpC) [XQT49224.1]; HC956_16560 [XQT50330.1]; HC956_14485 (MtgA) [XQT49953.1]
GT104 (1): HC956_04800 (EarP) [XQT48237.1]
GT119 (2): HC956_14650 (RodA) [XQT49983.1]; HC956_03675 (FtsW) [XQT48039.1]
GT121 (1): HC956_15350 [XQT50109.1]
GTnc (1): HC956_11465 [XQT49424.1]
PLnc (1): HC956_15675 [XQT50169.1]
CE4 (1): HC956_10845 (PuuE) [XQT49313.1]
CE4+GH153 (1): HC956_08040 (PgaB) [XQT48817.1]
CE11 (1): HC956_03710 [XQT48046.1]
CBM50 (3): HC956_02395 (LysM) [XQT47815.1]; HC956_09910 [XQT49151.1]; HC956_16990 [XQT50413.1]